EMBL GEMs Thalassobius mediterraneus CECT 5383: Methionine Metabolism
Organism: Thalassobius mediterraneus CECT 5383
16 reactions and 10 genes.
The model file names no subsystems; reactions are grouped by the subsystem or pathway that their identifiers have in BiGG, VMH, KEGG or MetaCyc, so a group may be only a fragment of its pathway.

1. Homoserine O trans acetylase (HSERTA), EC 2.3.1.31
   Acetyl-CoA + L-Homoserine <-> Coenzyme A + O Acetyl L homoserine  (cytosol)
   Genes: WP_058317294.1 or WP_058317859.1

2. O acetylhomoserine  thiol  lyase (AHSERL2), EC 2.5.1.49
   Hydrogen sulfide + O Acetyl L homoserine -> Acetate + H+ + L-Homocysteine  (cytosol)
   Genes: WP_058317859.1

3. Adenosylhomocysteinase (AHCi), EC 3.3.1.1
   S-Adenosyl-L-homocysteine + H2O <-> Adenosine + L-Homocysteine  (cytosol)
   Genes: WP_058319520.1

4. Homocysteine S-methyltransferase (HCYSMT), EC 2.1.1.10
   S-Adenosyl-L-methionine + L-Homocysteine -> S-Adenosyl-L-homocysteine + H+ + L-Methionine  (cytosol)
   Genes: WP_058319775.1

5. Cytosine 5 methyltransferase (CYTOM), EC 2.1.1.37
   S-Adenosyl-L-methionine + Cytosine <-> S-Adenosyl-L-homocysteine + H+ + 5-Methylcytosine  (cytosol)

6. Methionine adenosyltransferase (METAT), EC 2.5.1.6
   ATP + H2O + L-Methionine -> S-Adenosyl-L-methionine + Phosphate + Diphosphate  (cytosol)
   Genes: WP_058318325.1

7. Methionine oxidation (spontaneous) (METOX1s)
   Hydrogen peroxide + L-Methionine -> H2O + L-Methionine Sulfoxide  (cytosol)
   Genes: none (spontaneous)

8. L-methionine-S-oxide reductase (METSOXR1), EC 1.8.4.14
   L-Methionine Sulfoxide + Reduced thioredoxin -> H2O + L-Methionine + Oxidized thioredoxin  (cytosol)
   Genes: WP_058319151.1 or WP_058319152.1

9. Methionine oxidation 2 (spontaneous) (METOX2s)
   Hydrogen peroxide + L-Methionine -> H2O + L-methionine-R-sulfoxide  (cytosol)
   Genes: none (spontaneous)

10. L-methionine-R-sulfoxide reductase (METSOXR2), EC 1.8.4.14
   L-methionine-R-sulfoxide + Reduced thioredoxin -> H2O + L-Methionine + Oxidized thioredoxin  (cytosol)
   Genes: WP_058319151.1

11. Methionine synthase (METS), EC 2.1.1.13
   5-Methyltetrahydrofolate + L-Homocysteine -> H+ + L-Methionine + 5,6,7,8-Tetrahydrofolate  (cytosol)
   Genes: WP_058317464.1 or WP_058318987.1

12. METS (METS_1), EC 2.1.1.13
   5-Methyltetrahydrofolate + L-Homocysteine -> L-Methionine + 5,6,7,8-Tetrahydrofolate  (cytosol)
   Genes: WP_058318987.1

13. Homoserine O-succinyltransferase (HSST), EC 2.3.1.46
   L-Homoserine + Succinyl-CoA -> Coenzyme A + O-Succinyl-L-homoserine  (cytosol)
   Genes: WP_058317294.1

14. O-succinylhomoserine lyase (L-cysteine) (SHSL1), EC 2.5.1.48
   L-Cysteine + O-Succinyl-L-homoserine -> L-Cystathionine + H+ + Succinate  (cytosol)
   Genes: WP_058317859.1

15. Cystathionine b-lyase (CYSTL), EC 4.4.1.8
   L-Cystathionine + H2O -> L-Homocysteine + Ammonium + Pyruvate  (cytosol)
   Genes: WP_058317043.1 or WP_058317859.1

16. O-succinylhomoserine lyase (H2S) (SHSL2r), EC 2.5.1.48
   Hydrogen sulfide + O-Succinyl-L-homoserine -> H+ + L-Homocysteine + Succinate  (cytosol)
   Genes: WP_058317859.1

Genes: WP_058319520.1, WP_058317859.1, WP_058317043.1, WP_058319775.1, WP_058317294.1, WP_058318325.1, WP_058317464.1, WP_058318987.1, WP_058319151.1, WP_058319152.1